Starch biosynthesis

Organism: Olea europaea
Source: Plant Reactome R-OEU-1119477; GO: starch biosynthetic process (GO:0019252)

Inferred computationally, by protein orthology, from the curated rice pathway; names of forms and residue numbers follow that pathway's proteins.

Part of: Carbohydrate metabolism; Root gravitropism; Regulatory network of nutrient accumulation

Steps, following the curated links (steps without a link are placed after those that make their inputs):

Step 1: Glucose-6-phosphate isomerase
Equation: Fru(6)P → G6P
Compartment: cytosol
Where:
  Fru(6)P = beta-D-fructofuranose 6-phosphate(2-)
  G6P = alpha-D-glucose 6-phosphate(2-)

Step 2: Glucose-6-phosphate/phosphate transport
Equation: G6P [cytosol] → G6P [amyloplast]
Enzyme or catalyst: Homologues of OsGPT1 [amyloplast], glucose-6-phosphate transmembrane transporter activity
Where:
  Homologues of OsGPT1 = any of OE9A055675, OE9A103759, OE9A121786, OE9A049795, OE9A115428

Step 3: Phosphoglucomutase
Equation: G6P → G1P
Compartment: cytosol
Enzyme or catalyst: phosphoglucomutase, phosphoglucomutase activity (EC 5.4.2.2)
Where:
  G1P = alpha-D-glucose 1-phosphate(2-)
  phosphoglucomutase = any of Homologues of phosphoglucomutase, OE9A078633
  Homologues of phosphoglucomutase = any of OE9A064968, OE9A072315
Follows, from another pathway: UTP--glucose-1-phosphate uridylyltransferase (in Galactose degradation II)
Next: step 8, step 4
Leads on, in another pathway, to: UTP--glucose-1-phosphate uridylyltransferase (in Galactose degradation II); alpha-D-glucose 6-phosphate <=> fructose-6-phosphate [cytosol] (in Cytosolic glycolysis); UTP--glucose-1-phosphate uridylyltransferase (in Sucrose biosynthesis)

Step 4: Glucose-1-phosphate adenylyltransferase (amyloplast)
Equation: G1P + ATP + H+ → PPi + ADP-alpha-D-glucose
Compartment: amyloplast
Enzyme or catalyst: AGPase-amyloplast-located, glucose-1-phosphate adenylyltransferase activity (EC 2.7.7.27)
Where:
  ADP-alpha-D-glucose = ADP alpha-D-glucoside
  AGPase-amyloplast-located = complex of 2 Homologues of AGPS1, 2 AGPL
  Homologues of AGPS1 = any of OE9A005125, OE9A023478, OE9A018874
  AGPL = any of Homologues of AGPL1, Homologues of AGPL3
  Homologues of AGPL1 = any of OE9A116462, OE9A100363
  Homologues of AGPL3 = any of OE9A041328, OE9A098341, OE9A088644

Step 5: Starch synthase (amyloplast)
Equation: ADP-alpha-D-glucose + (1,4-alpha-glycosyl)n → (1,4-alpha-glycosyl)n + ADP + H+
Compartment: amyloplast
Enzyme or catalyst: soluble Starch Synthase (SSs), alpha-1,4-glucan glucosyltransferase (ADP-glucose donor) activity (EC 2.4.1.21)
Where:
  (1,4-alpha-glycosyl)n = (1->4)-alpha-D-glucan
  soluble Starch Synthase (SSs) = any of Homologues of soluble Starch Synthase (SSIII-1), Homologues of soluble Starch Synthase (SSII-1), OE9A013812, OE9A068705, Homologues of soluble Starch Synthase (SSIIIA/SSIII-2)
  Homologues of soluble Starch Synthase (SSIII-1) = any of OE9A019737, OE9A025682
  Homologues of soluble Starch Synthase (SSII-1) = any of OE9A015237, OE9A104192, OE9A064386
  Homologues of soluble Starch Synthase (SSIIIA/SSIII-2) = any of soluble Starch Synthase (SSIIIA/SSIII-2) (OE9A019737), soluble Starch Synthase (SSIIIA/SSIII-2) (OE9A025682)
Next: step 6

Step 6: Amylopectin formation is catalyzed by the starch branching enzyme (SBE), starch de-branching (DBE) enzymes/Isoamylase (ISA), and pullulanase.
Equation: (1,4-alpha-glycosyl)n → amylopectin
Compartment: amyloplast
Enzyme or catalyst: SBE and DBE enzymes, 1,4-alpha-glucan branching enzyme activity (EC 2.4.1.18)
Where:
  SBE and DBE enzymes = any of Homologues of 1,4-alpha-glucan-branching enzyme (SBE3), OE9A073704, SBE1 (OE9A117010), ISA2 (OE9A093699), ISA3 (OE9A074414), OE9A093816
  Homologues of 1,4-alpha-glucan-branching enzyme (SBE3) = any of OE9A002097, OE9A058516

Step 7: Amylose biosynthesis by Granule-Bound Starch Synthase (GBSS)
Equation: ADP-alpha-D-glucose + (1,4-alpha-glycosyl)n → amylose + ADP + H+
Compartment: amyloplast
Enzyme or catalyst: granule-bound Starch Synthase (GBSS), alpha-1,4-glucan glucosyltransferase (ADP-glucose donor) activity (EC 2.4.1.21)
Where:
  granule-bound Starch Synthase (GBSS) = any of granule-bound starch synthase 1 (GBSSI, or Waxy) (OE9A104392), OE9A104392

Step 8: ADP-glucose pyrophosphorylase (AGPase)
Equation: G1P + H+ + ATP → ADP-D-glucose + PPi
Compartment: cytosol
Enzyme or catalyst: AGPase-cytosolic, glucose-1-phosphate adenylyltransferase activity (EC 2.7.7.27)
Where:
  ADP-D-glucose = ADP alpha-D-glucoside
  AGPase-cytosolic = complex of 2 Homologues of AGPL2, 2 Homologues of AGPS2
  Homologues of AGPL2 = any of OE9A041328, OE9A098341, OE9A088644
  Homologues of AGPS2 = any of OE9A005125, OE9A018874, OE9A023478

Step 9: Phosphoglucomutase (plastid stroma)
Equation: G6P → G1P
Compartment: amyloplast
Enzyme or catalyst: phosphoglucomutase, phosphoglucomutase activity (EC 5.4.2.2)
Follows, from another pathway: UTP--glucose-1-phosphate uridylyltransferase (in Galactose degradation II)

Members (33): OE9A002097, OE9A005125, OE9A013812, OE9A015237, OE9A018874, OE9A019737, OE9A023478, OE9A025682, OE9A041328, OE9A049795, OE9A051995, OE9A055675, OE9A058516, OE9A061385, OE9A064386, OE9A064968, OE9A068705, OE9A072315, OE9A073704, OE9A074414, OE9A078633, OE9A088644, OE9A093699, OE9A093816, OE9A098341, OE9A100363, OE9A103759, OE9A104192, OE9A104392, OE9A115428, OE9A116462, OE9A117010, OE9A121786